Organism: Kitasatospora griseola. Proteins placed by automatic annotation (unreviewed entries).

Sub-pathway: UDP from UMP (UMPK route)
Step 1 of 1: UMP kinase (EC 2.7.4.22). Genes: pyrH (TR51_35325, A0A0D0PTS8)
  UMP + ATP = UDP + ADP [RHEA:24400]

Sub-pathway: CTP from UDP
Step 2 of 2: CTP synthase (glutamine hydrolyzing) (EC 6.3.4.2). Genes: pyrG (TR51_10045, A0A0D0Q033)
  UTP + L-glutamine + ATP + H2O = CTP + L-glutamate + ADP + phosphate + 2 H(+) [RHEA:26426]
  L-glutamine + H2O = L-glutamate + NH4(+) [RHEA:15889]
  UTP + NH4(+) + ATP = CTP + ADP + phosphate + 2 H(+) [RHEA:16597]

Pathway: CTP biosynthesis via de novo pathway (pyrimidine metabolism) in Kitasatospora griseola.
